Organism: Halomonas fontilapidosi. Proteins placed by automatic annotation (unreviewed entries).

Member: phosphogluconate dehydratase (EC 4.2.1.12). Genes: edd (FHR95_002823, A0A7W5DLS4)
  6-phospho-D-gluconate = 2-dehydro-3-deoxy-6-phospho-D-gluconate + H2O [RHEA:17277]

Pathway: Entner-Doudoroff pathway (carbohydrate metabolism) in Halomonas fontilapidosi.
